Organism: Helianthus annuus
Source: MapMan bin assignment (PLAZA 5.0)

Genes assigned to this bin (1):
- HanXRQChr02g0041131

MapMan bin: Photosynthesis > photophosphorylation > chlororespiration > NADH dehydrogenase-like (NDH) complex > lumen subcomplex L > component PnsL4
Identifier: 1.1.8.1.4.4
Parent bin: Photosynthesis > photophosphorylation > chlororespiration > NADH dehydrogenase-like (NDH) complex > lumen subcomplex L
